Glycerol degradation via glycerol kinase pathway in Biostraticola tofi

Class: Polyol metabolism. Proteins placed by automatic annotation (unreviewed entries).

Sub-pathway: sn-glycerol 3-phosphate from glycerol
Step 1 of 1: glycerol kinase (EC 2.7.1.30). Genes: glpK (EDC52_10929, A0A4R3YR63)
  glycerol + ATP = sn-glycerol 3-phosphate + ADP + H(+) [RHEA:21644]
